L-serine biosynthesis in Psychrobacillus glaciei

Class: Amino-acid biosynthesis. Proteins placed by automatic annotation (unreviewed entries).

Sub-pathway: L-serine from 3-phospho-D-glycerate
Step 1 of 3: phosphoglycerate dehydrogenase (EC 1.1.1.95); 2-oxoglutarate reductase (EC 1.1.1.399). Genes: PB01_16205 (A0A5J6SVB9)
  (2R)-3-phosphoglycerate + NAD(+) = 3-phosphooxypyruvate + NADH + H(+) [RHEA:12641]
  (R)-2-hydroxyglutarate + NAD(+) = 2-oxoglutarate + NADH + H(+) [RHEA:49612]
Step 2 of 3: phosphoserine transaminase (EC 2.6.1.52). Genes: serC (PB01_09850, A0A5J6SM78)
  O-phospho-L-serine + 2-oxoglutarate = 3-phosphooxypyruvate + L-glutamate [RHEA:14329]
  4-(phosphooxy)-L-threonine + 2-oxoglutarate = (R)-3-hydroxy-2-oxo-4-phosphooxybutanoate + L-glutamate [RHEA:16573]
